# Aminoacyl-tRNA biosynthesis - Elioraea tepida
KEGG pathway elio00970
Organism: Elioraea tepida (Prokaryotes > Bacteria > Alphaproteobacteria > Elioraea)
Projected from a reference pathway through KEGG orthologs, so not all of it need apply to this organism.
Class: Genetic Information Processing > Translation

## Reactions
- L-Tyrosine => L-Tyrosyl-tRNA(Tyr). ATP + L-Tyrosine + tRNA(Tyr) <=> AMP + Diphosphate + L-Tyrosyl-tRNA(Tyr) (R02918, EC 6.1.1.1). Catalysed by tyrosyl-tRNA synthetase: KO353_10085.
- L-Alanine => L-Alanyl-tRNA. ATP + L-Alanine + tRNA(Ala) <=> AMP + Diphosphate + L-Alanyl-tRNA (R03038, EC 6.1.1.7). Catalysed by alanyl-tRNA synthetase: alaS (KO353_03850).
- L-Arginine => L-Arginyl-tRNA(Arg). ATP + L-Arginine + tRNA(Arg) <=> AMP + Diphosphate + L-Arginyl-tRNA(Arg) (R03646, EC 6.1.1.19). Catalysed by arginyl-tRNA synthetase: KO353_01405.
- L-Asparaginyl-tRNA(Asn) => L-Aspartyl-tRNA(Asn). L-Asparaginyl-tRNA(Asn) + L-Glutamate + Orthophosphate + ADP <=> L-Aspartyl-tRNA(Asn) + L-Glutamine + ATP + H2O (R04212, EC 6.3.5.6). Catalysed by aspartyl-tRNA(Asn)/glutamyl-tRNA(Gln) amidotransferase subunit A: KO353_10855, KO353_12010, KO353_01055, KO353_01110, gatA (KO353_01585), KO353_06720, KO353_06765; aspartyl-tRNA(Asn)/glutamyl-tRNA(Gln) amidotransferase subunit B: gatB (KO353_01590); aspartyl-tRNA(Asn)/glutamyl-tRNA(Gln) amidotransferase subunit C: gatC (KO353_01580).
- L-Cysteine => L-Cysteinyl-tRNA(Cys). ATP + L-Cysteine + tRNA(Cys) <=> AMP + Diphosphate + L-Cysteinyl-tRNA(Cys) (R03650, EC 6.1.1.16). Catalysed by cysteinyl-tRNA synthetase: cysS (KO353_12455).
- Glutaminyl-tRNA => L-Glutamyl-tRNA(Gln). Glutaminyl-tRNA + L-Glutamate + Orthophosphate + ADP <=> L-Glutamyl-tRNA(Gln) + L-Glutamine + ATP + H2O (R03905, EC 6.3.5.7). Catalysed by aspartyl-tRNA(Asn)/glutamyl-tRNA(Gln) amidotransferase subunit A: KO353_10855, KO353_12010, KO353_01055, KO353_01110, gatA, KO353_06720, KO353_06765; aspartyl-tRNA(Asn)/glutamyl-tRNA(Gln) amidotransferase subunit B: gatB; aspartyl-tRNA(Asn)/glutamyl-tRNA(Gln) amidotransferase subunit C: gatC.
- Glycine => Glycyl-tRNA(Gly). ATP + Glycine + tRNA(Gly) <=> AMP + Diphosphate + Glycyl-tRNA(Gly) (R03654, EC 6.1.1.14). Catalysed by glycyl-tRNA synthetase alpha chain: KO353_06150; glycyl-tRNA synthetase beta chain: glyS (KO353_06165).
- L-Histidine => L-Histidyl-tRNA(His). ATP + L-Histidine + tRNA(His) <=> AMP + Diphosphate + L-Histidyl-tRNA(His) (R03655, EC 6.1.1.21). Catalysed by histidyl-tRNA synthetase: hisS (KO353_04630).
- L-Isoleucine => L-Isoleucyl-tRNA(Ile). ATP + L-Isoleucine + tRNA(Ile) <=> AMP + Diphosphate + L-Isoleucyl-tRNA(Ile) (R03656, EC 6.1.1.5). Catalysed by isoleucyl-tRNA synthetase: ileS (KO353_08290).
- L-Leucine => L-Leucyl-tRNA. ATP + L-Leucine + tRNA(Leu) <=> AMP + Diphosphate + L-Leucyl-tRNA (R03657, EC 6.1.1.4). Catalysed by leucyl-tRNA synthetase: leuS (KO353_07460).
- L-Lysine => L-Lysyl-tRNA. ATP + L-Lysine + tRNA(Lys) <=> AMP + Diphosphate + L-Lysyl-tRNA (R03658, EC 6.1.1.6). Catalysed by lysyl-tRNA synthetase, class I: KO353_09915.
- L-Methionine => L-Methionyl-tRNA. ATP + L-Methionine + tRNA(Met) <=> AMP + Diphosphate + L-Methionyl-tRNA (R03659, EC 6.1.1.10). Catalysed by methionyl-tRNA synthetase: metG (KO353_02070).
- L-Methionyl-tRNA + 10-Formyltetrahydrofolate <=> Tetrahydrofolate + N-Formylmethionyl-tRNA (R03940, EC 2.1.2.9). Catalysed by methionyl-tRNA formyltransferase: fmt (KO353_14170).
- L-Phenylalanine => L-Phenylalanyl-tRNA(Phe). ATP + L-Phenylalanine + tRNA(Phe) <=> AMP + Diphosphate + L-Phenylalanyl-tRNA(Phe) (R03660, EC 6.1.1.20). Catalysed by phenylalanyl-tRNA synthetase alpha chain: pheS (KO353_14005); phenylalanyl-tRNA synthetase beta chain: pheT (KO353_14000).
- L-Proline => L-Prolyl-tRNA(Pro). ATP + L-Proline + tRNA(Pro) <=> AMP + Diphosphate + L-Prolyl-tRNA(Pro) (R03661, EC 6.1.1.15). Catalysed by prolyl-tRNA synthetase: KO353_15705.
- L-Serine => L-Seryl-tRNA(Ser). ATP + L-Serine + tRNA(Ser) <=> AMP + Diphosphate + L-Seryl-tRNA(Ser) (R03662, EC 6.1.1.11). Catalysed by seryl-tRNA synthetase: serS (KO353_01455).
- L-Threonine => L-Threonyl-tRNA(Thr). ATP + L-Threonine + tRNA(Thr) <=> AMP + Diphosphate + L-Threonyl-tRNA(Thr) (R03663, EC 6.1.1.3). Catalysed by threonyl-tRNA synthetase: thrS (KO353_14280).
- L-Tryptophan => L-Tryptophanyl-tRNA(Trp). ATP + L-Tryptophan + tRNA(Trp) <=> AMP + Diphosphate + L-Tryptophanyl-tRNA(Trp) (R03664, EC 6.1.1.2). Catalysed by tryptophanyl-tRNA synthetase: trpS (KO353_07360).
- L-Valine => L-Valyl-tRNA(Val). ATP + L-Valine + tRNA(Val) <=> AMP + Diphosphate + L-Valyl-tRNA(Val) (R03665, EC 6.1.1.9). Catalysed by valyl-tRNA synthetase: KO353_01200.
- L-Aspartate => L-Aspartyl-tRNA(Asp). tRNA(Asp) + L-Aspartate + ATP <=> L-Aspartyl-tRNA(Asp) + Diphosphate + AMP (R05577, EC 6.1.1.12). Catalysed by aspartyl-tRNA synthetase: aspS (KO353_11985).
- L-Glutamate => L-Glutamyl-tRNA(Glu). tRNA(Glu) + L-Glutamate + ATP <=> L-Glutamyl-tRNA(Glu) + Diphosphate + AMP (R05578, EC 6.1.1.17). Catalysed by glutamyl-tRNA synthetase: KO353_12450, KO353_13465.
- L-Serine => L-Seryl-tRNA(Sec). ATP + L-Serine + tRNA(Sec) <=> AMP + Diphosphate + L-Seryl-tRNA(Sec) (R08218, EC 6.1.1.11). Catalysed by seryl-tRNA synthetase: serS.
- L-Seryl-tRNA(Sec) => L-Selenocysteinyl-tRNA(Sec). L-Seryl-tRNA(Sec) + Selenophosphoric acid <=> L-Selenocysteinyl-tRNA(Sec) + Orthophosphate (R08219, EC 2.9.1.1). Catalysed by L-seryl-tRNA(Ser) seleniumtransferase: KO353_13140.

## Other genes on the map
- KO353_09400: tRNA-Ala [K14218]
- KO353_04585: tRNA-Ala [K14218]
- KO353_09580: tRNA-Ala [K14218]
- KO353_11820: tRNA-Arg [K14219]
- KO353_04480: tRNA-Arg [K14219]
- KO353_02740: tRNA-Arg [K14219]
- KO353_02875: tRNA-Arg [K14219]
- KO353_01170: tRNA-Asn [K14220]
- KO353_15605: tRNA-Asp [K14221]
- KO353_01175: tRNA-Cys [K14222]
- KO353_00200: tRNA-Gln [K14223]
- KO353_00385: tRNA-Gln [K14223]
- KO353_03770: tRNA-Glu [K14224]
- KO353_03780: tRNA-Glu [K14224]
- KO353_01945: tRNA-Gly [K14225]
- KO353_06220: tRNA-Gly [K14225]
- KO353_12065: tRNA-Gly [K14225]
- KO353_02945: tRNA-His [K14226]
- KO353_04590: tRNA-Ile [K14227]
- KO353_15570: tRNA-Leu [K14228]
- KO353_14230: tRNA-Leu [K14228]
- KO353_11525: tRNA-Leu [K14228]
- KO353_13580: tRNA-Leu [K14228]
- KO353_13930: tRNA-Lys [K14229]
- KO353_13395: tRNA-Lys [K14229]
- KO353_04570: tRNA-Met [K14230]
- KO353_05030: tRNA-Ile [K14230]
- KO353_10075: tRNA-Met [K14230]
- KO353_12995: tRNA-Phe [K14231]
- KO353_01225: tRNA-Pro [K14232]
- KO353_02885: tRNA-Pro [K14232]
- KO353_11025: tRNA-Pro [K14232]
- KO353_02020: tRNA-Ser [K14233]
- KO353_01625: tRNA-Ser [K14233]
- KO353_04565: tRNA-Ser [K14233]
- KO353_10880: tRNA-Thr [K14234]
- KO353_16125: tRNA-Thr [K14234]
- KO353_07695: tRNA-Thr [K14234]
- KO353_12075: tRNA-Trp [K14235]
- KO353_12060: tRNA-Tyr [K14236]
- KO353_12940: tRNA-Val [K14237]
- KO353_15600: tRNA-Val [K14237]
- KO353_12355: tRNA-Val [K14237]
